Nitrotoluene degradation - Acinetobacter schindleri
KEGG pathway asj00633
Organism: Acinetobacter schindleri (Prokaryotes > Bacteria > other Gammaproteobacteria > Acinetobacter)
Derived from the reference map by orthology, which does not show that the pathway is active here.
Only part of this genome's gene assignments is listed here.
Class: Metabolism > Xenobiotics biodegradation and metabolism

## Reactions
Trinitrotoluene => 4-Hydroxylamino-2,6-dinitrotoluene. Trinitrotoluene + 2 NADPH + 2 H+ <=> 4-Hydroxylamino-2,6-dinitrotoluene + 2 NADP+ + H2O (R08014, EC 1.-.-.-). Catalysed by nitroreductase / dihydropteridine reductase: nfnB (AsACE_CH01235); N-ethylmaleimide reductase: nemA (AsACE_p100116).
Trinitrotoluene => 4-Hydroxylamino-2,6-dinitrotoluene. Trinitrotoluene + 2 NADH + 2 H+ <=> 4-Hydroxylamino-2,6-dinitrotoluene + 2 NAD+ + H2O (R08017, EC 1.-.-.-). Catalysed by nitroreductase / dihydropteridine reductase: nfnB; N-ethylmaleimide reductase: nemA.
Trinitrotoluene => 2-Hydroxylamino-4,6-dinitrotoluene. Trinitrotoluene + 2 NADH + 2 H+ <=> 2-Hydroxylamino-4,6-dinitrotoluene + 2 NAD+ + H2O (R08042, EC 1.-.-.-). Catalysed by nitroreductase / dihydropteridine reductase: nfnB; N-ethylmaleimide reductase: nemA.
